Organism: Nakamurella flava. Proteins placed by automatic annotation (unreviewed entries).

Member: assimilatory sulfite reductase (ferredoxin) (EC 1.8.7.1). Genes: FDO65_04515 (A0A4U6QPK2)
  hydrogen sulfide + 6 oxidized [2Fe-2S]-[ferredoxin] + 3 H2O = sulfite + 6 reduced [2Fe-2S]-[ferredoxin] + 7 H(+) [RHEA:23132]

Pathway: nitrate reduction (assimilation) (nitrogen metabolism) in Nakamurella flava.
